CDP-diacylglycerol biosynthesis in Roseivirga ehrenbergii

Class: Phospholipid metabolism. Proteins placed by automatic annotation (unreviewed entries).

Sub-pathway: CDP-diacylglycerol from sn-glycerol 3-phosphate
Step 3 of 3: phosphatidate cytidylyltransferase (EC 2.7.7.41). Genes: MB14_18220 (A0A150XJ18)
  a 1,2-diacyl-sn-glycero-3-phosphate + CTP + H(+) = a CDP-1,2-diacyl-sn-glycerol + diphosphate [RHEA:16229]
